PpGpp biosynthesis in Candidatus Enterovibrio altilux

Class: Purine metabolism. Proteins placed by automatic annotation (unreviewed entries).

Sub-pathway: ppGpp from GDP
Step 1 of 1: guanosine-3',5'-bis(diphosphate) 3'-diphosphatase (EC 3.1.7.2). Genes: BTN50_0849 (A0A291B8L9)
  guanosine 3',5'-bis(diphosphate) + H2O = GDP + diphosphate + H(+) [RHEA:14253]
